# Nonribosomal peptide structures - Burkholderiales bacterium YL45
KEGG pathway bbay01054
Organism: Burkholderiales bacterium YL45 (Prokaryotes > Bacteria > Betaproteobacteria > unclassified Burkholderiales)
The steps and any description are KEGG's general ones. This genome's genes are matched to them by orthology.
Class: Metabolism > Metabolism of terpenoids and polyketides

Genes
* A4V04_03660: aspartate racemase [K01779; EC 5.1.1.13]
